Organism: Chauna torquata. Proteins placed by automatic annotation (unreviewed entries).

Sub-pathway: 5-aminolevulinate from glycine
Step 1 of 1: 5-aminolevulinate synthase (EC 2.3.1.37). Genes: Alas1 (CHATOR_R12845, A0A7L0JZS0)
  succinyl-CoA + glycine + H(+) = 5-aminolevulinate + CO2 + CoA [RHEA:12921]

Sub-pathway: coproporphyrinogen-III from 5-aminolevulinate
Step 1 of 4: porphobilinogen synthase (EC 4.2.1.24). Genes: Alad (CHATOR_R03132, A0A7L0KF32)
  2 5-aminolevulinate = porphobilinogen + 2 H2O + H(+) [RHEA:24064]
Step 2 of 4: hydroxymethylbilane synthase (EC 2.5.1.61). Genes: Hmbs (CHATOR_R03599, A0A7L0JWI3)
  4 porphobilinogen + H2O = hydroxymethylbilane + 4 NH4(+) [RHEA:13185]
Step 4 of 4: uroporphyrinogen decarboxylase (EC 4.1.1.37). Genes: Urod (CHATOR_R11307, A0A7L0K9C9)
  uroporphyrinogen III + 4 H(+) = coproporphyrinogen III + 4 CO2 [RHEA:19865]
  uroporphyrinogen I + 4 H(+) = coproporphyrinogen I + 4 CO2 [RHEA:31239]

Not placed at a step:
Other members. Genes: Uros (CHATOR_R05567, A0A7L0K797)

Pathway: protoporphyrin-IX biosynthesis (porphyrin-containing compound metabolism) in Chauna torquata.
